A KEGG organism pathway
Organism: Candidatus Nanohalovita haloferacivicina (Prokaryotes > Archaea > Nanohalarchaeota > Nanohalovita)
Projected from a reference pathway through KEGG orthologs, so not all of it need apply to this organism.
Only part of this genome's gene assignments is listed here.

## Reactions
  L-erythro-4-Hydroxyglutamate => (4R)-4-Hydroxy-2-oxoglutarate. L-erythro-4-Hydroxyglutamate + 2-Oxoglutarate <=> (4R)-4-Hydroxy-2-oxoglutarate + L-Glutamate (R05052, EC 2.6.1.1). Catalysed by aspartate aminotransferase: aspB (HBNXNv_0068).

This pathway is Arginine and proline metabolism - Candidatus Nanohalovita haloferacivicina.
KEGG pathway nhf00330
Class: Metabolism > Amino acid metabolism
